Organism: Brassica rapa
Source: MapMan bin assignment (PLAZA 5.0)

Genes assigned to this bin (1):
- BraA09t37577Z

MapMan bin: Protein modification > targeting peptide maturation > plastid > stromal processing peptidase (SPP)
Identifier: 18.11.3.5
Parent bin: Protein modification > targeting peptide maturation > plastid
